A KEGG organism pathway
Organism: Stutzerimonas balearica (Prokaryotes > Bacteria > other Gammaproteobacteria > Stutzerimonas)
The steps and any description are KEGG's general ones. This genome's genes are matched to them by orthology.

## Reaction sequence 1
Step 1: 5-Phospho-alpha-D-ribose 1-diphosphate + L-Glutamine => 5-Phosphoribosylamine. 5-Phosphoribosylamine + Diphosphate + L-Glutamate <=> L-Glutamine + 5-Phospho-alpha-D-ribose 1-diphosphate + H2O (R01072, EC 2.4.2.14). Catalysed by amidophosphoribosyltransferase: CL52_11650.
Step 2: 5-Phosphoribosylamine => 5'-Phosphoribosylglycinamide. ATP + 5-Phosphoribosylamine + Glycine <=> ADP + Orthophosphate + 5'-Phosphoribosylglycinamide (R04144, EC 6.3.4.13). Catalysed by phosphoribosylamine---glycine ligase: CL52_04655.
Step 3: 5'-Phosphoribosylglycinamide => 5'-Phosphoribosyl-N-formylglycinamide. 10-Formyltetrahydrofolate + 5'-Phosphoribosylglycinamide <=> Tetrahydrofolate + 5'-Phosphoribosyl-N-formylglycinamide (R04325, EC 2.1.2.2). Catalysed by phosphoribosylglycinamide formyltransferase 1: CL52_13960. Alternatively: Formate + ATP + 5'-Phosphoribosylglycinamide <=> ADP + Orthophosphate + 5'-Phosphoribosyl-N-formylglycinamide (R06974, EC 6.3.1.21). Catalysed by phosphoribosylglycinamide formyltransferase 2: purT (CL52_15460).
Step 4: 5'-Phosphoribosyl-N-formylglycinamide => 2-(Formamido)-N1-(5'-phosphoribosyl)acetamidine. ATP + 5'-Phosphoribosyl-N-formylglycinamide + L-Glutamine + H2O <=> ADP + Orthophosphate + 2-(Formamido)-N1-(5'-phosphoribosyl)acetamidine + L-Glutamate (R04463, EC 6.3.5.3). Catalysed by phosphoribosylformylglycinamidine synthase: CL52_15495.
Step 5: 2-(Formamido)-N1-(5'-phosphoribosyl)acetamidine => Aminoimidazole ribotide. ATP + 2-(Formamido)-N1-(5'-phosphoribosyl)acetamidine <=> ADP + Orthophosphate + Aminoimidazole ribotide (R04208, EC 6.3.3.1). Catalysed by phosphoribosylformylglycinamidine cyclo-ligase: CL52_13955.
Step 6: Aminoimidazole ribotide => 5-Carboxyamino-1-(5-phospho-D-ribosyl)imidazole. ATP + Aminoimidazole ribotide + HCO3- <=> ADP + Orthophosphate + 5-Carboxyamino-1-(5-phospho-D-ribosyl)imidazole (R07404, EC 6.3.4.18). Catalysed by 5-(carboxyamino)imidazole ribonucleotide synthase: CL52_19685.
Step 7: 5-Carboxyamino-1-(5-phospho-D-ribosyl)imidazole <=> 1-(5-Phospho-D-ribosyl)-5-amino-4-imidazolecarboxylate (R07405, EC 5.4.99.18). Catalysed by 5-(carboxyamino)imidazole ribonucleotide mutase: CL52_19690.
Step 8: 1-(5-Phospho-D-ribosyl)-5-amino-4-imidazolecarboxylate <=> 1-(5'-Phosphoribosyl)-5-amino-4-(N-succinocarboxamide)-imidazole. ATP + 1-(5-Phospho-D-ribosyl)-5-amino-4-imidazolecarboxylate + L-Aspartate <=> ADP + Orthophosphate + 1-(5'-Phosphoribosyl)-5-amino-4-(N-succinocarboxamide)-imidazole (R04591, EC 6.3.2.6). Catalysed by phosphoribosylaminoimidazole-succinocarboxamide synthase: CL52_13740.
Step 9: 1-(5'-Phosphoribosyl)-5-amino-4-(N-succinocarboxamide)-imidazole <=> 1-(5'-Phosphoribosyl)-5-amino-4-imidazolecarboxamide. 1-(5'-Phosphoribosyl)-5-amino-4-(N-succinocarboxamide)-imidazole <=> Fumarate + 1-(5'-Phosphoribosyl)-5-amino-4-imidazolecarboxamide (R04559, EC 4.3.2.2). Catalysed by adenylosuccinate lyase: CL52_10290.
Step 10: 1-(5'-Phosphoribosyl)-5-amino-4-imidazolecarboxamide => 1-(5'-Phosphoribosyl)-5-formamido-4-imidazolecarboxamide. 10-Formyltetrahydrofolate + 1-(5'-Phosphoribosyl)-5-amino-4-imidazolecarboxamide <=> Tetrahydrofolate + 1-(5'-Phosphoribosyl)-5-formamido-4-imidazolecarboxamide (R04560, EC 2.1.2.3). Catalysed by phosphoribosylaminoimidazolecarboxamide formyltransferase / IMP cyclohydrolase: purH (CL52_04660).
Step 11: 1-(5'-Phosphoribosyl)-5-formamido-4-imidazolecarboxamide <=> IMP. IMP + H2O <=> 1-(5'-Phosphoribosyl)-5-formamido-4-imidazolecarboxamide (R01127, EC 3.5.4.10). Catalysed by phosphoribosylaminoimidazolecarboxamide formyltransferase / IMP cyclohydrolase: purH.

## Reaction sequence 2 (genes listed for only part of it)
Step 1: AMP => IMP. Reaction R00181. No gene is listed for this step.
Step 2: IMP => Inosine. IMP + H2O <=> Inosine + Orthophosphate (R01126, EC 3.1.3.5, 3.1.3.-). Catalysed by 5'/3'-nucleotidase: CL52_12840; GMP/IMP 5'-nucleotidase: CL52_19285.
Step 3: From the substrate of step 1: AMP => Adenosine. AMP + H2O <=> Adenosine + Orthophosphate (R00183, EC 3.1.3.5). Catalysed by 5'/3'-nucleotidase: CL52_12840.
Step 4: Adenosine => Inosine. Adenosine + H2O <=> Inosine + Ammonia (R01560, EC 3.5.4.4). Catalysed by purine-nucleoside/S-methyl-5'-thioadenosine phosphorylase / adenosine deaminase: CL52_03530.
Step 5: Inosine <=> Hypoxanthine. Inosine + Orthophosphate <=> Hypoxanthine + alpha-D-Ribose 1-phosphate (R01863, EC 2.4.2.1). Catalysed by purine-nucleoside/S-methyl-5'-thioadenosine phosphorylase / adenosine deaminase: CL52_03530; purine/pyrimidine-nucleoside phosphorylase: CL52_08245.
Step 6: Hypoxanthine => Xanthine. Hypoxanthine + NAD+ + H2O <=> Xanthine + NADH + H+ (R01768, EC 1.17.1.4). Catalysed by xanthine dehydrogenase YagR molybdenum-binding subunit: CL52_03925; xanthine dehydrogenase YagS FAD-binding subunit: CL52_03920; xanthine dehydrogenase small subunit: CL52_05595; xanthine dehydrogenase large subunit: CL52_05590; xanthine dehydrogenase YagT iron-sulfur-binding subunit: CL52_03915.
Step 7: Xanthine => Urate. Xanthine + NAD+ + H2O <=> Urate + NADH + H+ (R02103, EC 1.17.1.4). Catalysed by xanthine dehydrogenase YagR molybdenum-binding subunit: CL52_03925; xanthine dehydrogenase YagS FAD-binding subunit: CL52_03920; xanthine dehydrogenase small subunit: CL52_05595; xanthine dehydrogenase large subunit: CL52_05590; xanthine dehydrogenase YagT iron-sulfur-binding subunit: CL52_03915.

## Reaction sequence 3
Step 1: IMP => Xanthosine 5'-phosphate. IMP + NAD+ + H2O <=> Xanthosine 5'-phosphate + NADH + H+ (R01130, EC 1.1.1.205). Catalysed by IMP dehydrogenase: CL52_06170.
Step 2: Xanthosine 5'-phosphate => GMP. ATP + Xanthosine 5'-phosphate + Ammonia <=> AMP + Diphosphate + GMP (R01230, EC 6.3.5.2). Catalysed by GMP synthase (glutamine-hydrolysing): guaA (CL52_06175). Alternatively: ATP + Xanthosine 5'-phosphate + L-Glutamine + H2O <=> AMP + Diphosphate + GMP + L-Glutamate (R01231, EC 6.3.5.2). Catalysed by GMP synthase (glutamine-hydrolysing): guaA.
Step 3: GMP <=> GDP. ATP + GMP <=> ADP + GDP (R00332, EC 2.7.4.8). Catalysed by guanylate kinase: CL52_02125.
Step 4: GDP <=> GTP. ATP + GDP <=> ADP + GTP (R00330, EC 2.7.4.6). Catalysed by nucleoside-diphosphate kinase: CL52_06045.

## Reaction sequence 4
Step 1: IMP => N6-(1,2-Dicarboxyethyl)-AMP. GTP + IMP + L-Aspartate <=> GDP + Orthophosphate + N6-(1,2-Dicarboxyethyl)-AMP (R01135, EC 6.3.4.4). Catalysed by adenylosuccinate synthase: CL52_03420.
Step 2: N6-(1,2-Dicarboxyethyl)-AMP => AMP. N6-(1,2-Dicarboxyethyl)-AMP <=> Fumarate + AMP (R01083, EC 4.3.2.2). Catalysed by adenylosuccinate lyase: CL52_10290.
Step 3: AMP <=> ADP. ATP + AMP <=> 2 ADP (R00127, EC 2.7.4.3). Catalysed by adenylate kinase: CL52_06300.
Step 4: ADP <=> ATP. ATP + NDP <=> ADP + Nucleoside triphosphate (R00331, EC 2.7.4.6). Catalysed by nucleoside-diphosphate kinase: CL52_06045.

## Reaction sequence 5
Step 1: ADP => dADP. dADP + Thioredoxin disulfide + H2O <=> Thioredoxin + ADP (R02017, EC 1.17.4.1). Catalysed by ribonucleoside-diphosphate reductase alpha chain: CL52_20075; ribonucleoside-diphosphate reductase beta chain: CL52_10900.
Step 2: dADP <=> dATP. ATP + dADP <=> ADP + dATP (R01137, EC 2.7.4.6). Catalysed by nucleoside-diphosphate kinase: CL52_06045.
Step 3: New starting compound: GDP => dGDP. dGDP + Thioredoxin disulfide + H2O <=> GDP + Thioredoxin (R02019, EC 1.17.4.1). Catalysed by ribonucleoside-diphosphate reductase alpha chain: CL52_20075; ribonucleoside-diphosphate reductase beta chain: CL52_10900.
Step 4: dGDP <=> dGTP. ATP + dGDP <=> ADP + dGTP (R01857, EC 2.7.4.6). Catalysed by nucleoside-diphosphate kinase: CL52_06045.
Step 5: New starting compound: CDP => dCDP. dCDP + Thioredoxin disulfide + H2O <=> Thioredoxin + CDP (R02024, EC 1.17.4.1). Catalysed by ribonucleoside-diphosphate reductase alpha chain: CL52_20075; ribonucleoside-diphosphate reductase beta chain: CL52_10900.
Step 6: dCDP => dCTP. ATP + dCDP <=> ADP + dCTP (R02326, EC 2.7.4.6). Catalysed by nucleoside-diphosphate kinase: CL52_06045.
Step 7: New starting compound: UDP => dUDP. dUDP + Thioredoxin disulfide + H2O <=> Thioredoxin + UDP (R02018, EC 1.17.4.1). Catalysed by ribonucleoside-diphosphate reductase alpha chain: CL52_20075; ribonucleoside-diphosphate reductase beta chain: CL52_10900.
Step 8: dUDP => dUTP. ATP + dUDP <=> ADP + dUTP (R02331, EC 2.7.4.6). Catalysed by nucleoside-diphosphate kinase: CL52_06045.

## Reaction sequence 6
Step 1: GMP => Guanosine. GMP + H2O <=> Guanosine + Orthophosphate (R01227, EC 3.1.3.5, 3.1.3.-). Catalysed by 5'/3'-nucleotidase: CL52_12840; GMP/IMP 5'-nucleotidase: CL52_19285.
Step 2: Guanosine <=> Guanine. Guanosine + Orthophosphate <=> Guanine + alpha-D-Ribose 1-phosphate (R02147, EC 2.4.2.1). Catalysed by purine-nucleoside/S-methyl-5'-thioadenosine phosphorylase / adenosine deaminase: CL52_03530; purine/pyrimidine-nucleoside phosphorylase: CL52_08245.
Step 3: Guanine => Xanthine. Guanine + H2O <=> Xanthine + Ammonia (R01676, EC 3.5.4.3). Catalysed by guanine deaminase: CL52_05580.
Step 4: Xanthine => Urate. Reaction R02103 (CL52_03925, CL52_03920, CL52_05595, CL52_05590, CL52_03915), as in step 7 of reaction sequence 2.

## Reaction sequence 7 (genes listed for only part of it)
Step 1: Xanthine => Urate. Reaction R02103 (CL52_03925, CL52_03920, CL52_05595, CL52_05590, CL52_03915), as in step 7 of reaction sequence 2.
Step 2: Urate => 5-Hydroxyisourate. Reaction R02106 or R09514. No gene is listed for this step.
Step 3: 5-Hydroxyisourate => 5-Hydroxy-2-oxo-4-ureido-2,5-dihydro-1H-imidazole-5-carboxylate. 5-Hydroxyisourate + H2O <=> 5-Hydroxy-2-oxo-4-ureido-2,5-dihydro-1H-imidazole-5-carboxylate (R06601, EC 3.5.2.17). Catalysed by 5-hydroxyisourate hydrolase: CL52_05480, CL52_05560.
Step 4: 5-Hydroxy-2-oxo-4-ureido-2,5-dihydro-1H-imidazole-5-carboxylate => (S)-Allantoin. 5-Hydroxy-2-oxo-4-ureido-2,5-dihydro-1H-imidazole-5-carboxylate <=> (S)-Allantoin + CO2 (R06604, EC 4.1.1.97). Catalysed by 2-oxo-4-hydroxy-4-carboxy-5-ureidoimidazoline decarboxylase: CL52_05550.
Step 5: (S)-Allantoin <=> Allantoate. (S)-Allantoin + H2O <=> Allantoate (R02425, EC 3.5.2.5). Catalysed by allantoinase: CL52_05555.
Step 6: Allantoate <=> Urea. Allantoate + H2O <=> (S)-Ureidoglycolate + Urea (R02422, EC 3.5.3.4). Catalysed by allantoicase: CL52_05545.

## Further reactions
D-Ribose 5-phosphate => 5-Phospho-alpha-D-ribose 1-diphosphate. ATP + D-Ribose 5-phosphate <=> AMP + 5-Phospho-alpha-D-ribose 1-diphosphate (R01049, EC 2.7.6.1). Catalysed by ribose-phosphate pyrophosphokinase: CL52_03295, CL52_05110, CL52_17160.
1-(5'-Phosphoribosyl)-5-amino-4-imidazolecarboxamide <=> 5-Amino-4-imidazolecarboxyamide. 1-(5'-Phosphoribosyl)-5-amino-4-imidazolecarboxamide + Diphosphate <=> 5-Amino-4-imidazolecarboxyamide + 5-Phospho-alpha-D-ribose 1-diphosphate (R04378, EC 2.4.2.7). Catalysed by adenine phosphoribosyltransferase: CL52_08060.
AMP => Adenine. AMP + H2O <=> Adenine + D-Ribose 5-phosphate (R00182, EC 3.2.2.4). Catalysed by AMP nucleosidase: CL52_18015; pyrimidine/purine-5'-nucleotide nucleosidase: CL52_20085.
Adenine => Hypoxanthine. Adenine + H2O <=> Hypoxanthine + Ammonia (R01244, EC 3.5.4.2). Catalysed by adenine deaminase: CL52_17305.
Hypoxanthine => IMP. IMP + Diphosphate <=> Hypoxanthine + 5-Phospho-alpha-D-ribose 1-diphosphate (R01132, EC 2.4.2.8). Catalysed by hypoxanthine phosphoribosyltransferase: CL52_05180.
dAMP <=> dADP. ATP + dAMP <=> ADP + dADP (R01547, EC 2.7.4.3). Catalysed by adenylate kinase: CL52_06300.
dAMP <=> Deoxyadenosine. dAMP + H2O <=> Deoxyadenosine + Orthophosphate (R02088, EC 3.1.3.5). Catalysed by 5'/3'-nucleotidase: CL52_12840.
AMP <=> Adenine. AMP + Diphosphate <=> Adenine + 5-Phospho-alpha-D-ribose 1-diphosphate (R00190, EC 2.4.2.7). Catalysed by adenine phosphoribosyltransferase: CL52_08060.
Adenosine <=> Adenine. Adenosine + Orthophosphate <=> Adenine + alpha-D-Ribose 1-phosphate (R01561, EC 2.4.2.1). Catalysed by purine-nucleoside/S-methyl-5'-thioadenosine phosphorylase / adenosine deaminase: CL52_03530; purine/pyrimidine-nucleoside phosphorylase: CL52_08245.
Xanthine => Xanthosine 5'-phosphate. Xanthosine 5'-phosphate + Diphosphate <=> Xanthine + 5-Phospho-alpha-D-ribose 1-diphosphate (R02142, EC 2.4.2.22, 2.4.2.8). Catalysed by hypoxanthine phosphoribosyltransferase: CL52_05180; xanthine phosphoribosyltransferase: CL52_02255.
Xanthosine 5'-phosphate => Xanthosine. Xanthosine 5'-phosphate + H2O <=> Xanthosine + Orthophosphate (R02719, EC 3.1.3.5). Catalysed by 5'/3'-nucleotidase: CL52_12840.
Xanthosine <=> Xanthine. Xanthosine + Orthophosphate <=> Xanthine + alpha-D-Ribose 1-phosphate (R02297, EC 2.4.2.1). Catalysed by purine/pyrimidine-nucleoside phosphorylase: CL52_08245.
(S)-Ureidoglycolate <=> Urea + Glyoxylate. (S)-Ureidoglycolate <=> Glyoxylate + Urea (R00776, EC 4.3.2.3). Catalysed by ureidoglycolate lyase: CL52_05540.
Urea => HCO3- + Ammonia. Urea + 2 H2O <=> HCO3- + 2 Ammonia (R13420, EC 3.5.1.5). Catalysed by urease subunit alpha: ureC (CL52_17955); urease subunit beta: ureB (CL52_17950); urease subunit gamma: ureA (CL52_17940).
Carbamoyl phosphate => HCO3- + Ammonia. ATP + Ammonia + HCO3- <=> ADP + Carbamoyl phosphate + H2O (R00150, EC 2.7.2.2). Catalysed by carbamate kinase: CL52_08855.
P1,P4-Bis(5'-adenosyl)tetraphosphate => ADP. P1,P4-Bis(5'-adenosyl)tetraphosphate + H2O <=> 2 ADP (R00125, EC 3.6.1.41). Catalysed by bis(5'-nucleosyl)-tetraphosphatase (symmetrical): CL52_02820.
ATP => AMP. ATP + H2O <=> AMP + Diphosphate (R00087, EC 3.6.1.9). Catalysed by nucleoside triphosphate diphosphatase: CL52_07075.
ATP => 3',5'-Cyclic AMP. ATP <=> 3',5'-Cyclic AMP + Diphosphate (R00089, EC 4.6.1.1). Catalysed by adenylate cyclase: CL52_07660.
3',5'-Cyclic AMP => AMP. 3',5'-Cyclic AMP + H2O <=> AMP (R00191, EC 3.1.4.53). Catalysed by 3',5'-cyclic-AMP phosphodiesterase: CL52_18355.
ATP => dATP. ATP + Formate <=> dATP + CO2 + H2O (R11634, EC 1.1.98.6). Catalysed by ribonucleoside-triphosphate reductase (formate): CL52_04325.
Guanine => GMP. GMP + Diphosphate <=> Guanine + 5-Phospho-alpha-D-ribose 1-diphosphate (R01229, EC 2.4.2.22, 2.4.2.8). Catalysed by hypoxanthine phosphoribosyltransferase: CL52_05180; xanthine phosphoribosyltransferase: CL52_02255.
dGTP => dGMP. dGTP + H2O <=> dGMP + Diphosphate (R01855, EC 3.6.1.-). Catalysed by XTP/dITP diphosphohydrolase: CL52_19090.
dGMP <=> Deoxyguanosine. dGMP + H2O <=> Deoxyguanosine + Orthophosphate (R01968, EC 3.1.3.5). Catalysed by 5'/3'-nucleotidase: CL52_12840.
dGMP <=> dGDP. ATP + dGMP <=> ADP + dGDP (R02090, EC 2.7.4.8). Catalysed by guanylate kinase: CL52_02125.
N6-Succino-2-amino-2'-deoxyadenylate => dZMP. N6-Succino-2-amino-2'-deoxyadenylate <=> dZMP + Fumarate (R12851, EC 4.3.2.2). Catalysed by adenylosuccinate lyase: CL52_10290.
dZMP => dZDP. dZMP + ATP <=> dZDP + ADP (R12852, EC 2.7.4.8). Catalysed by guanylate kinase: CL52_02125.
dZDP => dZTP. dZDP + ATP <=> dZTP + ADP (R12853, EC 2.7.4.6). Catalysed by nucleoside-diphosphate kinase: CL52_06045.
dGTP => Deoxyguanosine. dGTP + H2O <=> Deoxyguanosine + Triphosphate (R01856, EC 3.1.5.1). Catalysed by dGTPase: CL52_11275, CL52_12775.
GTP => GMP. GTP + H2O <=> GMP + Diphosphate (R00426, EC 3.6.1.9). Catalysed by nucleoside triphosphate diphosphatase: CL52_07075.
GTP => Guanosine 3'-diphosphate 5'-triphosphate. ATP + GTP <=> AMP + Guanosine 3'-diphosphate 5'-triphosphate (R00429, EC 2.7.6.5). Catalysed by GTP pyrophosphokinase: relA (CL52_07070); GTP diphosphokinase / guanosine-3',5'-bis(diphosphate) 3'-diphosphatase: CL52_02115.
Guanosine 3'-diphosphate 5'-triphosphate <=> Guanosine 3',5'-bis(diphosphate). Guanosine 3'-diphosphate 5'-triphosphate + H2O <=> Guanosine 3',5'-bis(diphosphate) + Orthophosphate (R03409, EC 3.6.1.11, 3.6.1.40). Catalysed by exopolyphosphatase / guanosine-5'-triphosphate,3'-diphosphate pyrophosphatase: CL52_02535.
Guanosine 3',5'-bis(diphosphate) <=> GDP. Guanosine 3',5'-bis(diphosphate) + H2O <=> GDP + Diphosphate (R00336, EC 3.1.7.2). Catalysed by GTP diphosphokinase / guanosine-3',5'-bis(diphosphate) 3'-diphosphatase: CL52_02115.
GTP => 3',5'-Cyclic GMP. GTP <=> 3',5'-Cyclic GMP + Diphosphate (R00434, EC 4.6.1.1). Catalysed by adenylate cyclase: CL52_07660.
GTP => dGTP. GTP + Formate <=> dGTP + CO2 + H2O (R11633, EC 1.1.98.6). Catalysed by ribonucleoside-triphosphate reductase (formate): CL52_04325.
IDP <=> ITP. ATP + IDP <=> ADP + ITP (R00722, EC 2.7.4.6). Catalysed by nucleoside-diphosphate kinase: CL52_06045.
ITP => IMP. ITP + H2O <=> IMP + Diphosphate (R00720, EC 3.6.1.66). Catalysed by XTP/dITP diphosphohydrolase: CL52_19090; nucleoside triphosphate diphosphatase: CL52_07075.
ADP-ribose => D-Ribose 5-phosphate. ADP-ribose + H2O <=> AMP + D-Ribose 5-phosphate (R01054, EC 3.6.1.13, 3.6.1.-). Catalysed by ADP-ribose diphosphatase: nudF (CL52_18365); ADP compounds hydrolase: CL52_19280.
alpha-D-Ribose 1-phosphate <=> D-Ribose 5-phosphate (R01057, EC 5.4.2.2). Catalysed by phosphoglucomutase: CL52_00180; phosphomannomutase / phosphoglucomutase: CL52_02170.
XTP => Xanthosine 5'-phosphate. XTP + H2O <=> Xanthosine 5'-phosphate + Diphosphate (R02720, EC 3.6.1.66). Catalysed by XTP/dITP diphosphohydrolase: CL52_19090.
dIDP <=> dITP. ATP + dIDP <=> ADP + dITP (R03530, EC 2.7.4.6). Catalysed by nucleoside-diphosphate kinase: CL52_06045.
dITP => 2'-Deoxyinosine 5'-phosphate. dITP + H2O <=> 2'-Deoxyinosine 5'-phosphate + Diphosphate (R03531, EC 3.6.1.66). Catalysed by XTP/dITP diphosphohydrolase: CL52_19090.
3'-AMP => Adenosine. 3'-AMP + H2O <=> Adenosine + Orthophosphate (R01562, EC 3.1.3.6). Catalysed by 5'/3'-nucleotidase: CL52_12840.
Guanosine 3'-phosphate => Guanosine. Guanosine 3'-phosphate + H2O <=> Guanosine + Orthophosphate (R02148, EC 3.1.3.6). Catalysed by 5'/3'-nucleotidase: CL52_12840.
Sulfate => Adenylyl sulfate. ATP + Sulfate <=> Diphosphate + Adenylyl sulfate (R00529, EC 2.7.7.4). Catalysed by bifunctional enzyme CysN/CysC: CL52_16105; sulfate adenylyltransferase subunit 2: CL52_16110.
Adenylyl sulfate => 3'-Phosphoadenylyl sulfate. ATP + Adenylyl sulfate <=> ADP + 3'-Phosphoadenylyl sulfate (R00509, EC 2.7.1.25). Catalysed by bifunctional enzyme CysN/CysC: CL52_16105.

## Compounds on the reference map, across all species
ATP; ADP; CO2; Ammonia; AMP; GDP; Glycine; DNA; GTP; RNA; Glyoxylate; 3'-Phosphoadenylyl sulfate; Adenosine 3',5'-bisphosphate; Sulfate; L-Glutamine; ITP; Urea; IDP; D-Ribose 5-phosphate; 5-Phospho-alpha-D-ribose 1-diphosphate; IMP; dATP; GMP; Adenine; Carbamoyl phosphate; dADP; Oxalate; Adenosine; Adenylyl sulfate; Guanine; Hypoxanthine; dGTP; HCO3-; Inosine; ADP-ribose; Deoxyguanosine; dAMP; dGDP; dGMP; Urate; Xanthine; Guanosine; Allantoate; Deoxyadenosine; 3',5'-Cyclic AMP; (S)-Ureidoglycolate; alpha-D-Ribose 1-phosphate; Xanthosine 5'-phosphate; XTP; Oxalureate; 3',5'-Cyclic GMP; Guanosine 3',5'-bis(diphosphate); P1,P4-Bis(5'-adenosyl)tetraphosphate; P1,P4-Bis(5'-guanosyl) tetraphosphate; dIDP; dITP; 3'-AMP; Oxamate; Xanthosine; (S)-Ureidoglycine; (R)(-)-Allantoin; (S)-Allantoin; 2',3'-Cyclic AMP; N-Formiminoglycine; 5-Phosphoribosylamine; Aminoimidazole ribotide; Adenosine tetraphosphate; Inosine 5'-tetraphosphate; N6-(1,2-Dicarboxyethyl)-AMP; 5'-Phosphoribosylglycinamide; 5-Amino-4-imidazolecarboxyamide; 5'-Phosphoribosyl-N-formylglycinamide; P1,P4-Bis(5'-xanthosyl) tetraphosphate; Guanosine 3'-diphosphate 5'-triphosphate; 2-(Formamido)-N1-(5'-phosphoribosyl)acetamidine; 1-(5'-Phosphoribosyl)-5-amino-4-imidazolecarboxamide; 1-(5'-Phosphoribosyl)-5-formamido-4-imidazolecarboxamide; 1-(5-Phospho-D-ribosyl)-5-amino-4-imidazolecarboxylate; 1-(5'-Phosphoribosyl)-5-amino-4-(N-succinocarboxamide)-imidazole; 5-Aminoimidazole; Deoxyinosine; Urate-3-ribonucleoside; 5-Ureido-4-imidazole carboxylate; 5-Amino-4-imidazole carboxylate; Acetyl adenylate; Guanosine 3'-phosphate; 2',3'-Cyclic GMP; Imidazolone; 2'-Deoxyinosine 5'-phosphate; P1,P3-Bis(5'-adenosyl) triphosphate; 5'-Benzoylphosphoadenosine; 5'-Butyrylphosphoinosine; 5-Hydroxyisourate; 5-Hydroxy-2-oxo-4-ureido-2,5-dihydro-1H-imidazole-5-carboxylate; 5-Carboxyamino-1-(5-phospho-D-ribosyl)imidazole; N6-Succino-2-amino-2'-deoxyadenylate; dZMP; dZDP; dZTP; 8-Hydroxyadenine; 2,8-Dihydroxyadenine

This pathway is Purine metabolism - Stutzerimonas balearica.
KEGG pathway pbm00230
Class: Metabolism > Nucleotide metabolism

## Modules complete in this genome
De novo purine biosynthesis, PRPP + glutamine => IMP (M00048)
Adenine ribonucleotide biosynthesis, IMP => ADP,ATP (M00049)
Guanine ribonucleotide biosynthesis, IMP => GDP,GTP (M00050)
Deoxyribonucleotide biosynthesis, ADP/GDP/CDP/UDP => dATP/dGTP/dCTP/dUTP (M00053)
PRPP biosynthesis, ribose-5P => PRPP (M00005)
Guanine ribonucleotide degradation, GMP => Urate (M00959)
Adenine ribonucleotide degradation, AMP => Urate (M00958)

## Related pathways
Pentose phosphate pathway; Arginine biosynthesis; Alanine, aspartate and glutamate metabolism; Glycine, serine and threonine metabolism; Histidine metabolism; Glyoxylate and dicarboxylate metabolism; Thiamine metabolism; Riboflavin metabolism; Folate biosynthesis
